Organism: Rahnella woolbedingensis. Proteins placed by automatic annotation (unreviewed entries).

Sub-pathway: adenosylcobalamin from cob(II)yrinate a,c-diamide
Step 2 of 7: corrinoid adenosyltransferase (EC 2.5.1.17). Genes: cobO (D6C13_00760, A0A419NF43)
  2 cob(II)yrinate a,c diamide + reduced [electron-transfer flavoprotein] + 2 ATP = 2 adenosylcob(III)yrinate a,c-diamide + 2 triphosphate + oxidized [electron-transfer flavoprotein] + 3 H(+) [RHEA:11528]
  2 cob(II)alamin + reduced [electron-transfer flavoprotein] + 2 ATP = 2 adenosylcob(III)alamin + 2 triphosphate + oxidized [electron-transfer flavoprotein] + 3 H(+) [RHEA:28671]

Sub-pathway: precorrin-2 from uroporphyrinogen III
Step 1 of 1: uroporphyrinogen-III C-methyltransferase (EC 2.1.1.107); precorrin-2 dehydrogenase (EC 1.3.1.76); sirohydrochlorin ferrochelatase (EC 4.99.1.4). Genes: cobA (D6C13_19005, A0A419N4V3), cobA (D6C13_17290, A0A419N5X5)
  uroporphyrinogen III + 2 S-adenosyl-L-methionine = precorrin-2 + 2 S-adenosyl-L-homocysteine + H(+) [RHEA:32459]
  precorrin-2 + NAD(+) = sirohydrochlorin + NADH + 2 H(+) [RHEA:15613]
  siroheme + 2 H(+) = sirohydrochlorin + Fe(2+) [RHEA:24360]

Pathway: adenosylcobalamin biosynthesis (cofactor biosynthesis) in Rahnella woolbedingensis.
